Pathway: Fructose and mannose metabolism - Microbacterium lushaniae
KEGG pathway mlz00051
Organism: Microbacterium lushaniae (Prokaryotes > Bacteria > Actinomycetota > Microbacterium)
Genes are placed on KEGG's reference pathway by orthology. The organism may not use every step.
Class: Metabolism > Carbohydrate metabolism

GDP-Man biosynthesis, Fru-6P => GDP-Man (module M01000, complete in this genome)
(1) D-Fructose 6-phosphate <=> D-Mannose 6-phosphate. D-Mannose 6-phosphate <=> D-Fructose 6-phosphate (R00772, EC 5.3.1.8). Catalysed by mannose-6-phosphate isomerase: manA (F6J85_04800), F6J85_15680.
(2) D-Mannose 6-phosphate <=> D-Mannose 1-phosphate (R01818, EC 5.4.2.8). Catalysed by phosphomannomutase: F6J85_04500.
(3) D-Mannose 1-phosphate => GDP-mannose. GTP + D-Mannose 1-phosphate <=> Diphosphate + GDP-mannose (R00885, EC 2.7.7.13). Catalysed by mannose-1-phosphate guanylyltransferase: F6J85_04410.

Further reactions
  GDP-mannose => GDP-4-dehydro-6-deoxy-D-mannose. GDP-mannose <=> GDP-4-dehydro-6-deoxy-D-mannose + H2O (R00888, EC 4.2.1.47). Catalysed by GDPmannose 4,6-dehydratase: F6J85_04695, F6J85_04700.
  D-Fructose => D-Fructose 6-phosphate. ATP + D-Fructose <=> ADP + D-Fructose 6-phosphate (R00760, EC 2.7.1.4). Catalysed by fructokinase: F6J85_13985.
  D-Fructose 6-phosphate => D-Fructose 1,6-bisphosphate. ATP + D-Fructose 6-phosphate <=> ADP + D-Fructose 1,6-bisphosphate (R00756, EC 2.7.1.11). Catalysed by ATP-dependent phosphofructokinase / diphosphate-dependent phosphofructokinase: F6J85_05690.
  D-Fructose 1,6-bisphosphate => D-Fructose 6-phosphate. D-Fructose 1,6-bisphosphate + H2O <=> D-Fructose 6-phosphate + Orthophosphate (R00762, EC 3.1.3.11). Catalysed by fructose-1,6-bisphosphatase II: glpX (F6J85_11340).
  D-Fructose 6-phosphate <=> D-Fructose 1,6-bisphosphate. Diphosphate + D-Fructose 6-phosphate <=> Orthophosphate + D-Fructose 1,6-bisphosphate (R00764, EC 2.7.1.90). Catalysed by ATP-dependent phosphofructokinase / diphosphate-dependent phosphofructokinase: F6J85_05690.
  D-Fructose 1,6-bisphosphate <=> D-Glyceraldehyde 3-phosphate. D-Fructose 1,6-bisphosphate <=> Glycerone phosphate + D-Glyceraldehyde 3-phosphate (R01068, EC 4.1.2.13). Catalysed by fructose-bisphosphate aldolase, class II: F6J85_08080, fbaA (F6J85_11345), F6J85_15625.
  D-Glyceraldehyde 3-phosphate <=> Glycerone phosphate (R01015, EC 5.3.1.1). Catalysed by triosephosphate isomerase (TIM): F6J85_02235, F6J85_07410.
  D-Fructose 1-phosphate <=> Glycerone phosphate + D-Glyceraldehyde (R02568, EC 4.1.2.13). Catalysed by fructose-bisphosphate aldolase, class II: F6J85_08080, fbaA, F6J85_15625.
  D-Fructose 1-phosphate => D-Fructose 1,6-bisphosphate. ATP + D-Fructose 1-phosphate <=> ADP + D-Fructose 1,6-bisphosphate (R13203, EC 2.7.1.56). Catalysed by 1-phosphofructokinase: F6J85_15620.
  L-Rhamnulose => L-Rhamnulose 1-phosphate. ATP + L-Rhamnulose <=> ADP + L-Rhamnulose 1-phosphate (R03014, EC 2.7.1.5). Catalysed by rhamnulokinase: F6J85_15650.
  2-Dehydro-3-deoxy-L-rhamnonate => 2,4-Diketo-3-deoxy-L-fuconate. 2-Dehydro-3-deoxy-L-rhamnonate + NAD+ <=> 2,4-Diketo-3-deoxy-L-fuconate + NADH + H+ (R11339, EC 1.1.1.401). Catalysed by 2-dehydro-3-deoxy-L-rhamnonate dehydrogenase (NAD+): F6J85_08210.
  2,4-Diketo-3-deoxy-L-fuconate => (S)-Lactate. 2,4-Diketo-3-deoxy-L-fuconate + H2O <=> (S)-Lactate + Pyruvate (R10691, EC 3.7.1.26). Catalysed by 2,4-didehydro-3-deoxy-L-rhamnonate hydrolase: F6J85_05725.
  D-Sorbitol <=> D-Fructose. D-Sorbitol + NAD+ <=> D-Fructose + NADH + H+ (R00875, EC 1.1.1.14). Catalysed by L-iditol 2-dehydrogenase: F6J85_08040, F6J85_13015, F6J85_16470.
  alpha-D-Glucose <=> D-Fructose (R00878, EC 5.3.1.5). Catalysed by xylose isomerase: F6J85_02005.
  D-Sorbitol => alpha-D-Glucose. D-Sorbitol + Oxygen <=> alpha-D-Glucose + Hydrogen peroxide (R11620, EC 1.1.3.41). Catalysed by alditol oxidase: F6J85_01905.
  D-Allose 6-phosphate <=> D-Allulose 6-phosphate (R09030, EC 5.3.1.6). Catalysed by ribose 5-phosphate isomerase B: F6J85_02230, F6J85_09625.
  D-Mannitol 1-phosphate <=> D-Fructose 6-phosphate. D-Mannitol 1-phosphate + NAD+ <=> D-Fructose 6-phosphate + NADH + H+ (R00758, EC 1.1.1.17). Catalysed by mannitol-1-phosphate 5-dehydrogenase: F6J85_04460.
  Mannitol <=> D-Fructose. Mannitol + NAD+ <=> D-Fructose + NADH + H+ (R00868, EC 1.1.1.67). Catalysed by mannitol 2-dehydrogenase: F6J85_15700.
  D-Mannitol 1-phosphate <=> Mannitol. D-Mannitol 1-phosphate + H2O <=> Mannitol + Orthophosphate (R02167, EC 3.1.3.22). Catalysed by mannitol-1-/sugar-/sorbitol-6-phosphatase: F6J85_15690.
  Mannitol => D-Mannitol 1-phosphate. Protein N(pi)-phospho-L-histidine + Mannitol <=> Protein histidine + D-Mannitol 1-phosphate (R02704, EC 2.7.1.197). Catalysed by mannitol PTS system EIIA component: F6J85_04465; mannitol PTS system EIICBA or EIICB component: F6J85_04470.

Modules complete in this genome
  GDP-Man biosynthesis, Fru-6P => GDP-Man (M01000)
